# Arginine and proline metabolism - Paenibacillus lycopersici
KEGG pathway plyc00330
Organism: Paenibacillus lycopersici (Prokaryotes > Bacteria > Bacilli > Paenibacillus)
Genes are placed on KEGG's reference pathway by orthology. The organism may not use every step.
Class: Metabolism > Amino acid metabolism

Polyamine biosynthesis, arginine => agmatine => putrescine => spermidine (module M00133, complete in this genome)
Step 1: L-Arginine => Agmatine. L-Arginine <=> Agmatine + CO2 (R00566, EC 4.1.1.19). Catalysed by arginine decarboxylase: GXP70_10985.
Step 2: Agmatine => Putrescine. Agmatine + H2O <=> Putrescine + Urea (R01157, EC 3.5.3.11). Catalysed by agmatinase: speB (GXP70_01975).
Step 3: New starting compound: S-Adenosyl-L-methionine => S-Adenosylmethioninamine. S-Adenosyl-L-methionine + H+ <=> S-Adenosylmethioninamine + CO2 (R00178, EC 4.1.1.50). Catalysed by S-adenosylmethionine decarboxylase: speD (GXP70_18460), GXP70_20315.
Step 4: S-Adenosylmethioninamine + Putrescine => Spermidine. S-Adenosylmethioninamine + Putrescine <=> 5'-Methylthioadenosine + Spermidine (R01920, EC 2.5.1.16). Catalysed by spermidine synthase: speE (GXP70_01970), GXP70_14340.

Proline metabolism (module M00972, complete in this genome)
Step 1: L-Ornithine <=> L-Glutamate 5-semialdehyde. L-Ornithine + 2-Oxoglutarate <=> L-Glutamate 5-semialdehyde + L-Glutamate (R00667, EC 2.6.1.13). Catalysed by ornithine--oxo-acid transaminase: GXP70_17365.
Step 2: L-Glutamate 5-semialdehyde <=> (S)-1-Pyrroline-5-carboxylate. L-Glutamate 5-semialdehyde <=> (S)-1-Pyrroline-5-carboxylate + H2O (R03314). Non-enzymatic.
Step 3: (S)-1-Pyrroline-5-carboxylate <=> L-Proline. L-Proline + NAD+ <=> (S)-1-Pyrroline-5-carboxylate + NADH + H+ (R01248, EC 1.5.1.2). Catalysed by pyrroline-5-carboxylate reductase: GXP70_18715. Alternatively: L-Proline + NADP+ <=> (S)-1-Pyrroline-5-carboxylate + NADPH + H+ (R01251, EC 1.5.1.2). Catalysed by pyrroline-5-carboxylate reductase: GXP70_18715.
Step 4: L-Proline => (S)-1-Pyrroline-5-carboxylate. L-Proline + Quinone <=> (S)-1-Pyrroline-5-carboxylate + Hydroquinone (R01253, EC 1.5.5.2). Catalysed by proline dehydrogenase: GXP70_17355.

Proline biosynthesis, glutamate => proline (module M00015, complete in this genome)
Step 1: L-Glutamate => L-Glutamyl 5-phosphate. ATP + L-Glutamate <=> ADP + L-Glutamyl 5-phosphate (R00239, EC 2.7.2.11). Catalysed by glutamate 5-kinase: GXP70_18705.
Step 2: L-Glutamyl 5-phosphate => L-Glutamate 5-semialdehyde. L-Glutamate 5-semialdehyde + Orthophosphate + NADP+ <=> L-Glutamyl 5-phosphate + NADPH + H+ (R03313, EC 1.2.1.41). Catalysed by glutamate-5-semialdehyde dehydrogenase: GXP70_18710.
Step 3: L-Glutamate 5-semialdehyde <=> (S)-1-Pyrroline-5-carboxylate. L-Glutamate 5-semialdehyde <=> (S)-1-Pyrroline-5-carboxylate + H2O (R03314). Non-enzymatic.
Step 4: (S)-1-Pyrroline-5-carboxylate <=> L-Proline. Reaction R01251 (GXP70_18715), as in step 3 of module M00972.

GABA biosynthesis, eukaryotes, putrescine => GABA (module M00135, complete in this genome)
Step 1: Putrescine => N-Acetylputrescine. Reaction R01156. No gene is listed for this step.
Step 2: N-Acetylputrescine => N4-Acetylaminobutanal. N-Acetylputrescine + H2O + Oxygen <=> N4-Acetylaminobutanal + Ammonia + Hydrogen peroxide (R04025, EC 1.4.3.4). Catalysed by monoamine oxidase: GXP70_13575, GXP70_27170.
Step 3: N4-Acetylaminobutanal => 4-Acetamidobutanoate. N4-Acetylaminobutanal + NAD+ + H2O <=> 4-Acetamidobutanoate + NADH + H+ (R05050, EC 1.2.1.3). Catalysed by aldehyde dehydrogenase (NAD+): GXP70_14110, GXP70_22655.
Step 4: 4-Acetamidobutanoate => 4-Aminobutanoate. Reaction R01987. No gene is listed for this step.

Further reactions
  L-Glutamate 5-semialdehyde => L-Glutamate. L-Glutamate 5-semialdehyde + NADP+ + H2O <=> L-Glutamate + NADPH + H+ (R13148, EC 1.2.1.88). Catalysed by 1-pyrroline-5-carboxylate dehydrogenase: pruA (GXP70_17350).
  L-Arginine => L-Ornithine. L-Arginine + H2O <=> L-Ornithine + Urea (R00551, EC 3.5.3.1). Catalysed by arginase: rocF (GXP70_17360), rocF (GXP70_17370).
  N(omega)-Hydroxyarginine => Nitric oxide. 2 N(omega)-Hydroxyarginine + Reduced flavodoxin + 2 Oxygen <=> 2 L-Citrulline + 2 Nitric oxide + Oxidized flavodoxin + 2 H2O (R11713, EC 1.14.14.47). Catalysed by nitric-oxide synthase, bacterial: GXP70_28985.
  4-Guanidinobutanamide => 4-Guanidinobutanoate. 4-Guanidinobutanamide + H2O <=> 4-Guanidinobutanoate + Ammonia (R03180, EC 3.5.1.4). Catalysed by amidase: GXP70_15695, GXP70_16620.
  L-Arginine => N(omega)-Hydroxyarginine. 2 L-Arginine + 2 Reduced flavodoxin + 2 Oxygen <=> 2 N(omega)-Hydroxyarginine + 2 Oxidized flavodoxin + 2 H2O (R11712, EC 1.14.14.47). Catalysed by nitric-oxide synthase, bacterial: GXP70_28985.
  4-Aminobutyraldehyde => 4-Aminobutanoate. 4-Aminobutyraldehyde + NADP+ + H2O <=> 4-Aminobutanoate + NADPH + H+ (R01986, EC 1.2.1.3). Catalysed by aldehyde dehydrogenase (NAD+): GXP70_14110, GXP70_22655.
  4-Aminobutyraldehyde => 4-Aminobutanoate. 4-Aminobutyraldehyde + NAD+ + H2O <=> 4-Aminobutanoate + NADH + H+ (R02549, EC 1.2.1.3). Catalysed by aldehyde dehydrogenase (NAD+): GXP70_14110, GXP70_22655.
  Putrescine => N-Acetylputrescine. Acetyl-CoA + Putrescine <=> CoA + N-Acetylputrescine (R01154, EC 2.3.1.57). Catalysed by diamine N-acetyltransferase: GXP70_06240, GXP70_07665, GXP70_24640, GXP70_26325.
  Creatinine <=> Creatine. Creatinine + H2O <=> Creatine (R01884, EC 3.5.2.10). Catalysed by creatinine amidohydrolase: GXP70_15700.
  Creatinine => N-Methylhydantoin. Creatinine + H2O <=> N-Methylhydantoin + Ammonia (R02922, EC 3.5.4.21). Catalysed by cytosine/creatinine deaminase: GXP70_15660.
  L-Glutamate 5-semialdehyde => L-Glutamate. L-Glutamate 5-semialdehyde + NAD+ + H2O <=> L-Glutamate + NADH + H+ (R00245, EC 1.2.1.88). Catalysed by 1-pyrroline-5-carboxylate dehydrogenase: pruA.
  (S)-1-Pyrroline-5-carboxylate => L-Glutamate. (S)-1-Pyrroline-5-carboxylate + NAD+ + 2 H2O <=> L-Glutamate + NADH + H+ (R00707, EC 1.2.1.88). Catalysed by 1-pyrroline-5-carboxylate dehydrogenase: pruA.
  L-Proline => Hydroxyproline. L-Proline + 2-Oxoglutarate + Oxygen <=> Hydroxyproline + Succinate + CO2 (R01252, EC 1.14.11.2). Catalysed by prolyl 4-hydroxylase: GXP70_02785.
  L-1-Pyrroline-3-hydroxy-5-carboxylate => Hydroxyproline. Hydroxyproline + NAD+ <=> L-1-Pyrroline-3-hydroxy-5-carboxylate + NADH + H+ (R03291, EC 1.5.1.2). Catalysed by pyrroline-5-carboxylate reductase: GXP70_18715.
  L-1-Pyrroline-3-hydroxy-5-carboxylate => Hydroxyproline. Hydroxyproline + NADP+ <=> L-1-Pyrroline-3-hydroxy-5-carboxylate + NADPH + H+ (R03293, EC 1.5.1.2). Catalysed by pyrroline-5-carboxylate reductase: GXP70_18715.
  L-4-Hydroxyglutamate semialdehyde => L-erythro-4-Hydroxyglutamate. L-erythro-4-Hydroxyglutamate + NADH + H+ <=> L-4-Hydroxyglutamate semialdehyde + NAD+ + H2O (R05051, EC 1.2.1.88). Catalysed by 1-pyrroline-5-carboxylate dehydrogenase: pruA.
  L-1-Pyrroline-3-hydroxy-5-carboxylate => L-erythro-4-Hydroxyglutamate. L-1-Pyrroline-3-hydroxy-5-carboxylate + NAD+ + 2 H2O <=> L-erythro-4-Hydroxyglutamate + NADH + H+ (R04444, EC 1.2.1.88). Catalysed by 1-pyrroline-5-carboxylate dehydrogenase: pruA.
  L-1-Pyrroline-3-hydroxy-5-carboxylate => L-erythro-4-Hydroxyglutamate. L-1-Pyrroline-3-hydroxy-5-carboxylate + NADP+ + 2 H2O <=> L-erythro-4-Hydroxyglutamate + NADPH + H+ (R04445, EC 1.2.1.88). Catalysed by 1-pyrroline-5-carboxylate dehydrogenase: pruA.

Modules complete in this genome
  Polyamine biosynthesis, arginine => agmatine => putrescine => spermidine (M00133)
  GABA biosynthesis, eukaryotes, putrescine => GABA (M00135)
  Proline biosynthesis, glutamate => proline (M00015)
  Proline degradation, proline => glutamate (M00970)
  Proline metabolism (M00972)
